Disease: SPONDYLOEPIMETAPHYSEAL DYSPLASIA, DI ROCCO TYPE
Species: Mus musculus
Database: Rat Genome Database disease ontology annotations
Description: A disease characterized by short stature, joint pain, and genu varum, as well as SEMD involving primarily the hips but also affecting the wrists, hands, knees, and ankles.
Identifier: DOID:9002016
Synonyms: SEMDDR; spondyloepimetaphyseal dysplasia of the Di Rocco type
Parent terms: is a spondyloepimetaphyseal dysplasia
Evidence codes: ISO sequence orthology

Genes annotated directly (1):
- Ufsp2 (UFM1-specific peptidase 2): ISO from OMIM; ISO from ClinVar PMID:21228277
